Organism: Vigna angularis
Source: PlantRegMap
Method: promoter scan with the factor's binding motif, no further support

Genes with the motif in their promoter (180):
Vang0010ss01550, Vang0013ss00150, Vang0013ss00310, Vang0017s00470, Vang0021ss01470, Vang0021ss01990, Vang0022ss00180, Vang0022ss01110, Vang0022ss02640, Vang0022ss04700, Vang0032ss00320, Vang0032ss00950, Vang0033ss00290, Vang0033ss01260, Vang0038s00190, Vang0039ss00240, Vang0039ss01050, Vang0041ss00260, Vang0041ss00400, Vang0045ss00670, Vang0052ss00080, Vang0057s00020, Vang0057ss00260, Vang0062ss00570, Vang0065s00240,
Vang0066ss00200, Vang0069ss02140, Vang0070s00130, Vang0071ss00330, Vang0071ss00380, Vang0071ss00680, Vang0084s00520, Vang0110s00390, Vang0112s00150, Vang0121s00460, Vang0121s00610, Vang0173s00020, Vang0174s00180, Vang0176s00230, Vang0176s00280, Vang0184s00440, Vang0184s00490, Vang01g02660, Vang01g02850, Vang01g04490, Vang01g06290, Vang01g07590, Vang01g10620, Vang01g11510, Vang01g14730,
Vang01g17850, Vang0200s00200, Vang0200s00260, Vang0204s00010, Vang0206s00260, Vang0214s00210, Vang0229s00240, Vang0255s00270, Vang0256s00060, Vang0268s00180, Vang0286s00020, Vang0295s00130, Vang0295s00210, Vang02g05890, Vang02g07720, Vang02g08410, Vang02g11260, Vang02g11350, Vang02g12350, Vang02g13050, Vang02g14450, Vang02g14690, Vang02g15140, Vang02g15540, Vang0300s00180,
Vang0313s00150, Vang0326s00130, Vang0335s00090, Vang0335s00200, Vang0363s00180, Vang0364s00150, Vang0376s00120, Vang0395s00100, Vang03g02590, Vang03g06410, Vang03g08460, Vang03g09180, Vang03g12720, Vang03g13810, Vang0419s00190, Vang0424s00020, Vang0453s00030, Vang0470s00110, Vang0471s00020, Vang0490s00090, Vang04g03930, Vang04g05070, Vang04g09690, Vang04g09810, Vang04g10370,
Vang04g10410, Vang04g10700, Vang04g11920, Vang04g11980, Vang04g17440, Vang0564s00030, Vang0597s00070, Vang05g00010, Vang05g01890, Vang05g02920, Vang05g02970, Vang05g04830, Vang0607s00010, Vang0632s00010, Vang0638s00020, Vang0672s00040, Vang0674s00020, Vang06g00180, Vang06g05040, Vang06g05310, Vang06g08460, Vang06g08970, Vang06g09350, Vang06g09540, Vang06g11170,
Vang06g16460, Vang06g22680, Vang06g22800, Vang06g23090, Vang06g24310, Vang06g24490, Vang0706s00060, Vang0709s00020, Vang0742s00030, Vang0775s00070, Vang07g00690, Vang07g01780, Vang07g01840, Vang07g02140, Vang07g02360, Vang07g02740, Vang07g02840, Vang07g03320, Vang07g06100, Vang07g06950, Vang07g07280, Vang08g00930, Vang08g01320, Vang08g02620, Vang08g02930,
Vang08g03430, Vang08g03770, Vang08g03950, Vang08g05620, Vang0923s00020, Vang09g01400, Vang09g05590, Vang09g06140, Vang09g06530, Vang09g08080, Vang10g01050, Vang10g05420, Vang10g06240, Vang11g01150, Vang11g02420, Vang11g04920, Vang11g05980, Vang11g07210, Vang11g08170, Vang11g08470, Vang11g10770, Vang11g10910, Vang11g12290, Vang11g12330, Vang11g12530,
Vang11g12780, Vang11g12980, Vang11g13860, Vang11g16400, Vang11g16740

Regulon: Vang0332s00070 targets
